# Sorangium sp. So ce1128

Carbohydrate-active enzymes of this genome, by CAZy family (locus or protein name [GenBank protein]).
Taxonomy ID: 3396311
Lineage: cellular organisms; Bacteria; Pseudomonadati; Myxococcota; Polyangia; Polyangiales; Polyangiaceae; Sorangium; unclassified Sorangium
Glycoside Hydrolases (GH) in 137 proteins; GlycosylTransferases (GT) in 79 proteins; Polysaccharide Lyases (PL) in 21 proteins; Carbohydrate Esterases (CE) in 15 proteins; Carbohydrate-Binding Modules (CBM) in 73 proteins

GH1
  ACMHYB_53360 [XYH96485.1]
  ACMHYB_25305 [XYI02889.1]
  ACMHYB_31455 [XYH92382.1]
  ACMHYB_38165 [XYH93651.1]
  ACMHYB_36530 [XYH93337.1]
  ACMHYB_30790 [XYI03912.1]
GH2
  ACMHYB_36540 [XYH93339.1]
  ACMHYB_52130 (fragment) [XYH96255.1]
GH3
  ACMHYB_58985 [XYH97551.1]
  ACMHYB_17130 [XYI01375.1]
  ACMHYB_49115 [XYH95687.1]
  ACMHYB_31430 (NagZ) [XYH92377.1]
GH3+CBM92+CBM6
  ACMHYB_33335 [XYH92743.1]
GH5
  ACMHYB_05595 [XYH99243.1]
  ACMHYB_20495 [XYI04022.1]
  ACMHYB_39270 [XYH93850.1]
  ACMHYB_22620 [XYI02395.1]
  ACMHYB_11490 (fragment) [XYI00329.1]
  ACMHYB_41265 [XYH94222.1]
  ACMHYB_18265 [XYI01588.1]
  ACMHYB_10260 [XYI00097.1]
  ACMHYB_02270 [XYH98608.1]
  ACMHYB_42900 [XYH94538.1]
  ACMHYB_28795 (fragment) [XYI03550.1]
  ACMHYB_55340 [XYI04224.1]
GH6
  ACMHYB_56035 [XYH96998.1]
GH8
  ACMHYB_19720 (fragment) [XYI01868.1]
  ACMHYB_37595 [XYH93540.1]
  ACMHYB_40515 [XYH94090.1]
  ACMHYB_47565 [XYH95392.1]
GH9
  ACMHYB_39605 [XYH93912.1]
GH10
  ACMHYB_38845 [XYH93773.1]
  ACMHYB_33425 [XYH92756.1]
  ACMHYB_01840 [XYH98530.1]
  ACMHYB_30650 [XYI03886.1]
  ACMHYB_33315 (fragment) [XYH92739.1]
GH11
  ACMHYB_19990 [XYI01921.1]
  ACMHYB_30275 [XYI03821.1]
  ACMHYB_48605 [XYH95587.1]
GH12
  ACMHYB_06660 [XYH99445.1]
GH13
  ACMHYB_48895 [XYH95644.1]
  ACMHYB_03840 (TreS) [XYH98906.1]
  ACMHYB_18880 [XYI01703.1]
  ACMHYB_19935 [XYI01910.1]
  ACMHYB_46015 [XYH95095.1]
  ACMHYB_37115 [XYH93449.1]
  ACMHYB_53850 [XYH96580.1]
  ACMHYB_15875 (TreY) [XYI01141.1]
GH15
  ACMHYB_55250 [XYH96848.1]
  ACMHYB_05520 [XYH99228.1]
GH15+CBM20
  ACMHYB_29545 [XYI03685.1]
GH16
  ACMHYB_33300 [XYH92737.1]
GH17
  ACMHYB_06805 [XYH99469.1]
GH17+GT2
  ACMHYB_06815 [XYH99471.1]
GH18
  ACMHYB_43280 [XYH94608.1]
GH20
  ACMHYB_02325 [XYH98617.1]
GH23
  ACMHYB_08365 [XYH99764.1]
  ACMHYB_27935 [XYI03390.1]
  ACMHYB_44090 [XYH94756.1]
  ACMHYB_16205 [XYI01203.1]
GH23+CBM50
  ACMHYB_36605 [XYH93352.1]
GH23+CBM50+CBM50+CBM50
  ACMHYB_11980 [XYI00424.1]
GH26
  ACMHYB_35140 [XYH93080.1]
  ACMHYB_55490 [XYH96891.1]
  ACMHYB_07625 (fragment) [XYH99621.1]
GH31
  ACMHYB_25265 [XYI02881.1]
  ACMHYB_28925 [XYI03571.1]
  ACMHYB_33340 (YicI) [XYH92744.1]
GH35
  ACMHYB_53035 [XYH96422.1]
GH39
  ACMHYB_08435 [XYH99776.1]
GH42
  ACMHYB_23145 [XYI02489.1]
GH43
  ACMHYB_30230 [XYI03814.1]
  ACMHYB_37740 (fragment) [XYH93569.1]
  ACMHYB_15390 [XYI01052.1]
  ACMHYB_11560 [XYI00343.1]
GH43+CBM42
  ACMHYB_52495 [XYH96318.1]
GH43+CBM6
  ACMHYB_52525 [XYI04209.1]
  ACMHYB_33305 [XYI04090.1]
  ACMHYB_44875 [XYH94906.1]
  ACMHYB_15510 [XYI01076.1]
GH43+CBM91
  ACMHYB_22610 [XYI02393.1]
  ACMHYB_47750 [XYH95427.1]
  ACMHYB_25300 (fragment) [XYI02888.1]
  ACMHYB_25295 [XYI02887.1]
  ACMHYB_14920 [XYI00965.1]
GH43+CBM91+CBM6
  ACMHYB_55345 [XYH96865.1]
  ACMHYB_37815 [XYH93583.1]
GH44
  ACMHYB_02385 [XYH98628.1]
GH52
  ACMHYB_35070 [XYH93066.1]
GH53
  ACMHYB_40340 [XYH94056.1]
GH57
  ACMHYB_12130 [XYI00454.1]
GH59
  ACMHYB_50080 [XYH95866.1]
GH62
  ACMHYB_22295 [XYI02338.1]
  ACMHYB_06270 [XYH99376.1]
  ACMHYB_22630 [XYI02397.1]
GH65
  ACMHYB_56195 [XYH97026.1]
GH67
  ACMHYB_24345 [XYI02712.1]
GH74
  ACMHYB_58020 [XYH97366.1]
GH77
  ACMHYB_15860 [XYI01138.1]
  ACMHYB_03775 [XYH98893.1]
GH81
  ACMHYB_49955 [XYH95841.1]
GH94
  ACMHYB_46475 [XYH95185.1]
GH97+CBM20
  ACMHYB_13420 [XYI00696.1]
GH105
  ACMHYB_08860 [XYH99852.1]
GH108
  ACMHYB_15175 [XYI01013.1]
GH113
  ACMHYB_10740 [XYI00187.1]
GH114
  ACMHYB_62200 [XYH98158.1]
GH115
  ACMHYB_10890 [XYI00215.1]
GH116
  ACMHYB_32120 [XYH92511.1]
GH123
  ACMHYB_13680 [XYI00742.1]
GH128
  ACMHYB_46805 (fragment) [XYI04172.1]
GH133
  ACMHYB_16350 [XYI01232.1]
  ACMHYB_50655 [XYH95972.1]
GH141
  ACMHYB_07365 [XYH99571.1]
GH152
  ACMHYB_14610 [XYI00912.1]
GH171
  ACMHYB_55970 [XYH96985.1]
GH172
  ACMHYB_07030 [XYH99506.1]
GH183
  ACMHYB_38195 [XYH93655.1]
GHnc
  ACMHYB_51990 [XYH96233.1]
  ACMHYB_11215 [XYI00278.1]
  ACMHYB_00645 [XYH98310.1]
GT1
  ACMHYB_02175 [XYH98591.1]
  ACMHYB_06485 [XYH99416.1]
  ACMHYB_34510 [XYH92956.1]
  ACMHYB_22240 [XYI02327.1]
  ACMHYB_20200 (fragment) [XYI01963.1]
  ACMHYB_44325 [XYH94800.1]
  ACMHYB_08665 (fragment) [XYH99813.1]
  ACMHYB_08980 (fragment) [XYH99875.1]
  ACMHYB_13215 [XYI00655.1]
GT2
  ACMHYB_56935 [XYH97167.1]
  ACMHYB_59260 [XYH97604.1]
  ACMHYB_48795 [XYH95625.1]
  ACMHYB_07920 [XYH99675.1]
  ACMHYB_51610 [XYH96161.1]
  ACMHYB_16370 [XYI01236.1]
  ACMHYB_41775 [XYH94322.1]
  ACMHYB_26555 [XYI03126.1]
  ACMHYB_30530 [XYI03865.1]
  ACMHYB_04205 [XYH98973.1]
  ACMHYB_51800 [XYH96198.1]
  ACMHYB_49585 [XYH95770.1]
  ACMHYB_11680 [XYI00367.1]
  ACMHYB_55825 [XYH96956.1]
  ACMHYB_54215 [XYH96647.1]
GT4
  ACMHYB_31175 [XYH92330.1]
  ACMHYB_40130 [XYH94016.1]
  ACMHYB_34210 [XYH92903.1]
  ACMHYB_18325 (fragment) [XYI01600.1]
  ACMHYB_48650 [XYH95596.1]
  ACMHYB_48275 [XYH95530.1]
  ACMHYB_09000 [XYH99879.1]
  ACMHYB_60385 [XYH97819.1]
  ACMHYB_22405 [XYI02357.1]
  ACMHYB_08985 [XYH99876.1]
  ACMHYB_60865 [XYH97903.1]
  ACMHYB_10820 [XYI00201.1]
  ACMHYB_36550 (fragment) [XYH93341.1]
  ACMHYB_51455 [XYH96131.1]
  ACMHYB_10825 [XYI00202.1]
  ACMHYB_48260 [XYH95527.1]
  ACMHYB_22395 [XYI02355.1]
  ACMHYB_13295 [XYI00671.1]
  ACMHYB_41305 [XYH94230.1]
  ACMHYB_26420 [XYI03103.1]
  ACMHYB_46760 (fragment) [XYH95242.1]
  ACMHYB_47150 [XYH95316.1]
  ACMHYB_12755 [XYI00569.1]
  ACMHYB_31170 [XYH92329.1]
  ACMHYB_08045 [XYH99700.1]
  ACMHYB_60530 [XYH97847.1]
  ACMHYB_51485 [XYH96137.1]
  ACMHYB_08995 [XYH99878.1]
  ACMHYB_08960 [XYH99871.1]
GT4+GT4
  ACMHYB_48095 [XYH95495.1]
GT5
  ACMHYB_20560 (GlgA) [XYI02033.1]
  ACMHYB_09310 [XYH99933.1]
  ACMHYB_06465 [XYH99412.1]
GT20
  ACMHYB_24085 [XYI02665.1]
  ACMHYB_04455 [XYH99023.1]
GT21
  ACMHYB_05030 [XYH99136.1]
  ACMHYB_61890 [XYH98098.1]
GT22
  ACMHYB_30525 [XYI03864.1]
GT26
  ACMHYB_29075 [XYI03599.1]
GT28
  ACMHYB_12335 (MurG) [XYI00490.1]
GT35
  ACMHYB_32010 [XYH92491.1]
GT39
  ACMHYB_30505 [XYI03862.1]
GT51
  ACMHYB_03685 [XYH98876.1]
  ACMHYB_16975 [XYI01345.1]
  ACMHYB_00200 [XYH98230.1]
  ACMHYB_32110 (PbpC) [XYH92509.1]
GT87
  ACMHYB_52105 [XYH96251.1]
GT89
  ACMHYB_00370 [XYH98258.1]
GT119
  ACMHYB_16010 (RodA) [XYI01167.1]
  ACMHYB_12330 (FtsW) [XYI03989.1]
GTnc
  ACMHYB_29110 [XYI03606.1]
  ACMHYB_30690 [XYI03893.1]
  ACMHYB_48265 [XYH95528.1]
  ACMHYB_16365 [XYI01235.1]
PL1
  ACMHYB_58060 [XYH97373.1]
  ACMHYB_24940 (fragment) [XYI02816.1]
  ACMHYB_24935 (fragment) [XYI02815.1]
  ACMHYB_29250 [XYI03634.1]
  ACMHYB_41970 [XYH94356.1]
  ACMHYB_58035 (fragment) [XYH97369.1]
  ACMHYB_35080 (fragment) [XYH93068.1]
PL3
  ACMHYB_24915 [XYI02812.1]
PL9
  ACMHYB_04460 [XYH99024.1]
  ACMHYB_33765 [XYH92822.1]
  ACMHYB_47230 [XYH95331.1]
  ACMHYB_49540 [XYH95762.1]
  ACMHYB_07490 [XYH99595.1]
PL11
  ACMHYB_11580 [XYI00347.1]
  ACMHYB_19825 (fragment) [XYI04021.1]
  ACMHYB_19800 [XYI01884.1]
PL12
  ACMHYB_51460 (fragment) [XYH96132.1]
PL42
  ACMHYB_20085 [XYI01940.1]
PLnc
  ACMHYB_08855 [XYH99851.1]
  ACMHYB_50155 [XYH95879.1]
CE1
  ACMHYB_23820 [XYI02615.1]
  ACMHYB_29475 [XYI03672.1]
CE2
  ACMHYB_41275 [XYH94224.1]
CE3
  ACMHYB_36190 [XYH93276.1]
  ACMHYB_38850 [XYH93774.1]
CE4
  ACMHYB_57830 [XYH97330.1]
CE8
  ACMHYB_29255 [XYI03635.1]
CE9
  ACMHYB_02335 (NagA) [XYH98618.1]
CE12
  ACMHYB_11585 [XYI00348.1]
  ACMHYB_21890 (fragment) [XYI02274.1]
CE15
  ACMHYB_30645 [XYI03885.1]
  ACMHYB_45500 (fragment) [XYH95014.1]
  ACMHYB_45510 (fragment) [XYH95015.1]
CBM2
  ACMHYB_61115 (fragment) [XYH97949.1]
  ACMHYB_58505 [XYH97456.1]
  ACMHYB_52715 [XYH96359.1]
  ACMHYB_21460 [XYI02201.1]
  ACMHYB_33605 [XYH92792.1]
  ACMHYB_18595 [XYI01648.1]
  ACMHYB_38575 [XYH93724.1]
CBM2+CBM63
  ACMHYB_18095 [XYI01554.1]
CBM2+CE3
  ACMHYB_52555 [XYH96328.1]
CBM2+GH10
  ACMHYB_20105 [XYI01944.1]
CBM2+GH11
  ACMHYB_30285 [XYI03823.1]
CBM3
  ACMHYB_01735 [XYH98510.1]
  ACMHYB_00465 [XYH98275.1]
CBM3+GHnc
  ACMHYB_47395 [XYH95362.1]
CBM4+GH9
  ACMHYB_14770 [XYI00939.1]
CBM5
  ACMHYB_47540 [XYH95388.1]
CBM6
  ACMHYB_06960 [XYH99495.1]
CBM12+CBM12+GH18
  ACMHYB_24575 [XYI02752.1]
CBM12+GH18
  ACMHYB_02350 (fragment) [XYH98621.1]
CBM13
  ACMHYB_37605 (fragment) [XYH93542.1]
  ACMHYB_35670 [XYH93179.1]
  ACMHYB_07140 [XYH99528.1]
  ACMHYB_29310 [XYI03643.1]
  ACMHYB_31915 [XYH92472.1]
  ACMHYB_19795 [XYI01883.1]
CBM13+CBM13+CBM13
  ACMHYB_11605 [XYI00352.1]
CBM13+CBM13+CBMnc
  ACMHYB_29640 [XYI03703.1]
CBM13+CEnc
  ACMHYB_44885 [XYH94908.1]
CBM13+GH10
  ACMHYB_33245 [XYH92727.1]
CBM13+GH62
  ACMHYB_33250 [XYH92728.1]
CBM13+GHnc
  ACMHYB_17905 [XYI01519.1]
CBM21
  ACMHYB_11035 [XYI00243.1]
  ACMHYB_22780 [XYI02424.1]
CBM32
  ACMHYB_22010 [XYI02292.1]
CBM32+CBM32
  ACMHYB_23750 [XYI02602.1]
CBM44
  ACMHYB_21365 [XYI02186.1]
CBM48+GH13
  ACMHYB_10840 (GlgX) [XYI00205.1]
  ACMHYB_32560 (GlgB) [XYH92596.1]
  ACMHYB_15880 (TreZ) [XYI01142.1]
  ACMHYB_23280 (GlgX) [XYI02514.1]
  ACMHYB_15865 (GlgX) [XYI01139.1]
  ACMHYB_50660 (TreZ) [XYH95973.1]
CBM50
  ACMHYB_03520 [XYH98845.1]
  ACMHYB_54540 [XYH96710.1]
  ACMHYB_44260 [XYH94787.1]
  ACMHYB_15235 [XYI01025.1]
CBM57+GH11
  ACMHYB_44955 (fragment) [XYH94921.1]
CBM63
  ACMHYB_53440 [XYH96501.1]
CBM64
  ACMHYB_22860 [XYI02438.1]
CBM96
  ACMHYB_21860 [XYI02269.1]
CBMnc+PLnc
  ACMHYB_35540 [XYH93155.1]